Caprolactam degradation - Microbacterium jiangjiandongii
KEGG pathway mji00930
Organism: Microbacterium jiangjiandongii (Prokaryotes > Bacteria > Actinomycetota > Microbacterium)
Genes are placed on KEGG's reference pathway by orthology. The organism may not use every step.
Only part of this genome's gene assignments is listed here.
Class: Metabolism > Xenobiotics biodegradation and metabolism

[Reactions]
* 5-Carboxy-2-pentenoyl-CoA => (3S)-3-Hydroxyadipyl-CoA. 5-Carboxy-2-pentenoyl-CoA + H2O <=> (3S)-3-Hydroxyadipyl-CoA (R06942, EC 4.2.1.17). Catalysed by enoyl-CoA hydratase: QNO14_13565.
